L-proline biosynthesis in Acetivibrio saccincola

Class: Amino-acid biosynthesis. Proteins placed by automatic annotation (unreviewed entries).

Sub-pathway: L-glutamate 5-semialdehyde from L-glutamate
Step 1 of 2: glutamate 5-kinase (EC 2.7.2.11). Genes: proB (HVS_03305, A0A2K9DZQ2)
  L-glutamate + ATP = L-glutamyl 5-phosphate + ADP [RHEA:14877]
Step 2 of 2: glutamate-5-semialdehyde dehydrogenase (EC 1.2.1.41). Genes: proA (HVS_05105, A0A2K9EA39)
  L-glutamate 5-semialdehyde + phosphate + NADP(+) = L-glutamyl 5-phosphate + NADPH + H(+) [RHEA:19541]

Sub-pathway: L-proline from L-glutamate 5-semialdehyde
Step 1 of 1: pyrroline-5-carboxylate reductase (EC 1.5.1.2). Genes: proC (HVS_09690, A0A2K9E250)
  L-proline + NAD(+) = (S)-1-pyrroline-5-carboxylate + NADH + 2 H(+) [RHEA:14105]
  L-proline + NADP(+) = (S)-1-pyrroline-5-carboxylate + NADPH + 2 H(+) [RHEA:14109]

Not placed at a step:
Member: acetylornithine transaminase (EC 2.6.1.11). Genes: argD (HVS_14605, A0A2K9EF54)
  N(2)-acetyl-L-ornithine + 2-oxoglutarate = N-acetyl-L-glutamate 5-semialdehyde + L-glutamate [RHEA:18049]
